# Huntington disease - Sorex fumeus (smoky shrew)
KEGG pathway sfum05016
Organism: Sorex fumeus (smoky shrew) (Eukaryotes > Animals > Mammals > Eulipotyphla)
Projected from a reference pathway through KEGG orthologs, so not all of it need apply to this organism.
Class: Human Diseases > Neurodegenerative disease

Huntington disease (HD) is an autosomal-dominant neurodegenerative disorder that primarily affects medium spiny striatal neurons (MSN). The symptoms are choreiform, involuntary movements, personality changes and dementia. HD is caused by a CAG repeat expansion in the IT15 gene, which results in a long stretch of polyglutamine (polyQ) close to the amino-terminus of the HD protein huntingtin (Htt). Mutant Htt (mHtt) has effects both in the cytoplasm and in the nucleus. Full-length huntingtin is cleaved by proteases in the cytoplasm, leading to the formation of cytoplasmic and neuritic aggregates. mHtt also alters vesicular transport and recycling, causes cytosolic and mitochondrial Ca2+  overload, triggers endoplasmic reticulum stress through proteasomal dysfunction, and impairs autophagy function, increasing neuronal death susceptibility. N-terminal fragments containing the polyQ strech translocate to the nucleus where they impair transcription and induce neuronal death.

Interactions and regulation (reference wiring, genes placed by orthology):
- Key: -> activation, -| inhibition, => induced expression, =| repressed expression, --- binding, -+- dissociation, ..> indirect effect, -/- lost interaction, ... state change.
- HTT -/- REST
- the complex of REST + RCOR1 + SIN3A + HDAC1/HDAC2 =| BDNF
- HTT -/- the complex of CLTA group (CLTA, CLTB, CLTCL1, CLTC) + AP2A2 group (AP2A2, AP2A1, AP2B1, AP2M1, AP2S1) + HIP1
- HTT -> MAPK10 group (MAPK10, MAPK9, TMPRSS12, MAPK8)
- MAPK10 group -| KIF5C group (KIF5C, KIF5A, KIF5B, KLC1, KLC4, KLC2, KLC3) (phosphorylation)
- HTT -/- HIP1
- the complex of HIP1 + IFT57 + CASP8 -> CASP3
- the complex of CREB1 group (CREB1, CREB3, CREB3L3, CREB3L4, CREB3L2, CREB3L1, CREB5) + HTT + TAF4/TAF4B -/- PPARGC1A
- PPARGC1A -/- TFAM; NRF1; SOD1; SOD2; GPX8 group (GPX8, GPX3, GPX7, GPX1, GPX6, GPX2)
- HTT -| STX1A
- STX1A -| CACNA1B
- the complex of HTT + TP53 => BAX; BBC3
- L-Glutamate -> GRM5; GRIN1/GRIN2B; GRIA1 group (GRIA1, GRIA2, GRIA3, GRIA4)
- GRM5 -> 130027969 [GNAQ]
- 130027969 [GNAQ] -> PLCB1 group (PLCB1, PLCB4, PLCB3, PLCB2)
- PLCB1 group -> D-myo-Inositol 1,4,5-trisphosphate
- D-myo-Inositol 1,4,5-trisphosphate -> ITPR1
- DLG4 -> GRIN1/GRIN2B
- Calcium cation -> TGM2
- HTT -> ITPR1
- HTT -| SDHA group (SDHA, SDHB, SDHC, SDHD); 130043765 [UQCRFS1] group (130043765 [UQCRFS1], 130037392 [QCR1], 130045958 [QCR2], 130039380 [QCR6], 130046004 [QCR6], 130032734 [QCR8], 130025750 [QCR9], 130022085 [QCR10])
- HTT -| KCNJ10 (indirect effect)
- the complex of ERN1 + TRAF2 -> MAP3K5
- MAP3K5 -> MAP2K7
- MAP2K7 -> MAPK10 group (phosphorylation)
- HTT -> MAP3K10
- HTT -| the complex of PSMA6 group (PSMA6, PSMA2, PSMA4, PSMA7, PSMA8, PSMA5, PSMA1, PSMA3, PSMB6, PSMB7, PSMB3, PSMB2, PSMB5, PSMB1, PSMB4, 130026036 [PSMB7], 130030385 [PSMB1]) + PSMC2 group (PSMC2, PSMC1, PSMC4, PSMC6, PSMC3, PSMC5, PSMD2, PSMD1, PSMD3, PSMD9, PSMD12, PSMD11, PSMD6, PSMD7, PSMD13, PSMD4, PSMD14, PSMD8, ADRM1, SEM1, 130040097 [PSMC6], 130034734 [PSMD4], 130041300 [PSMD8])
- MAP3K10 -> MAP2K7 (phosphorylation)
- 130019663 [CYC]/130044684 [CYC] -> CASP9
- CASP9 -> CASP3
- APAF1 -> CASP9
- MTOR -| the complex of ULK1/ULK2 + ATG13 + RB1CC1 + ATG101 (phosphorylation)
- AMBRA1 -> BECN2/BECN1 (phosphorylation)
- HTT -| BECN2/BECN1
- ATG2B/ATG2A --- WIPI1/WIPI2
- RB1CC1 -> the complex of BECN2/BECN1 + PIK3R4 + NRBF2 + PIK3C3 + ATG14 (phosphorylation)
- the complex of BECN2/BECN1 + PIK3R4 + NRBF2 + PIK3C3 + ATG14 -> 1-Phosphatidyl-1D-myo-inositol 3-phosphate
- 1-Phosphatidyl-1D-myo-inositol 3-phosphate -> WIPI1/WIPI2

Genes:
- SDHA (130042933): (RefSeq) succinate dehydrogenase [ubiquinone] flavoprotein subunit, mitochondrial isoform X1 [K00234; EC 1.3.5.1]
- SDHB (130031713): (RefSeq) succinate dehydrogenase [ubiquinone] iron-sulfur subunit, mitochondrial [K00235; EC 1.3.5.1]
- SDHC (130045079): succinate dehydrogenase (ubiquinone) cytochrome b560 subunit [K00236]
- SDHD (130016808): succinate dehydrogenase (ubiquinone) membrane anchor subunit [K00237]
- 130043765: cytochrome b-c1 complex subunit Rieske, mitochondrial [K00411; EC 7.1.1.8]
- 130037392: ubiquinol-cytochrome c reductase core subunit 1 [K00414]
- 130045958: ubiquinol-cytochrome c reductase core subunit 2 [K00415]
- 130039380: cytochrome b-c1 complex subunit 6, mitochondrial-like [K00416]
- 130046004: cytochrome b-c1 complex subunit 6, mitochondrial-like [K00416]
- 130032734: ubiquinol-cytochrome c reductase subunit 8 [K00418]
- 130025750: ubiquinol-cytochrome c reductase subunit 9 [K00419]
- 130022085: ubiquinol-cytochrome c reductase subunit 10 [K00420]
- GPX8 (130021407): (RefSeq) probable glutathione peroxidase 8 isoform X1 [K00432; EC 1.11.1.9]
- GPX3 (130021533): (RefSeq) glutathione peroxidase 3 [K00432; EC 1.11.1.9]
- GPX7 (130031093): (RefSeq) glutathione peroxidase 7 [K00432; EC 1.11.1.9]
- GPX1 (130037530): (RefSeq) glutathione peroxidase 1 [K00432; EC 1.11.1.9]
- GPX6 (130040167): (RefSeq) glutathione peroxidase 6 [K00432; EC 1.11.1.9]
- GPX2 (130041755): (RefSeq) glutathione peroxidase 2 [K00432; EC 1.11.1.9]
- PIK3C3 (130045218): (RefSeq) phosphatidylinositol 3-kinase catalytic subunit type 3 [K00914; EC 2.7.1.137]
- APAF1 (130023768): apoptotic protease-activating factor [K02084]
- ATP5PB (130031813): F-type H+-transporting ATPase subunit b [K02127]
- 130017000: F-type H+-transporting ATPase subunit c [K02128]
- ATP5MC3 (130019731): F-type H+-transporting ATPase subunit c [K02128]
- 130021147: F-type H+-transporting ATPase subunit c [K02128]
- ATP5MC2 (130029254): F-type H+-transporting ATPase subunit c [K02128]
- ATP5MC1 (130035510): F-type H+-transporting ATPase subunit c [K02128]
- ATP5PF (130018599): F-type H+-transporting ATPase subunit 6 [K02131]
- 130038954: F-type H+-transporting ATPase subunit 6 [K02131]
- ATP5F1A (130045219): F-type H+-transporting ATPase subunit alpha [K02132]
- ATP5F1B (130029327): (RefSeq) ATP synthase subunit beta, mitochondrial [K02133; EC 7.1.2.2]
- 130045207: ATP synthase subunit beta, mitochondrial-like [K02133; EC 7.1.2.2]
- ATP5F1D (130022079): F-type H+-transporting ATPase subunit delta [K02134]
- ATP5F1C (130024006): F-type H+-transporting ATPase subunit gamma [K02136]
- 130042344: F-type H+-transporting ATPase subunit gamma [K02136]
- ATP5PO (130018606): F-type H+-transporting ATPase subunit O [K02137]
- ATP5PD (130045182): F-type H+-transporting ATPase subunit d [K02138]
- BAX (130043928): apoptosis regulator BAX [K02159]
- CASP3 (130023746): (RefSeq) caspase-3 [K02187; EC 3.4.22.56]
- 130036888: cytochrome c oxidase subunit 5a [K02264]
- 130034258: cytochrome c oxidase subunit 5b [K02265]
- 130044007: cytochrome c oxidase subunit 6B1 [K02267]
- 130033309: cytochrome c oxidase subunit 6c [K02268]
- 130032641: cytochrome c oxidase subunit 7b [K02271]
- 130039818: cytochrome c oxidase subunit 8A, mitochondrial [K02273]
- PSMA1 (130025150): (RefSeq) proteasome subunit alpha type-1 [K02725; EC 3.4.25.1]
- PSMA2 (130020040): (RefSeq) proteasome subunit alpha type-2 [K02726; EC 3.4.25.1]
- PSMA3 (130041547): (RefSeq) proteasome subunit alpha type-3 [K02727; EC 3.4.25.1]
- PSMA4 (130043068): (RefSeq) proteasome subunit alpha type-4 [K02728; EC 3.4.25.1]
- PSMA5 (130046191): (RefSeq) proteasome subunit alpha type-5 isoform X1 [K02729; EC 3.4.25.1]
- PSMA6 (130041474): (RefSeq) proteasome subunit alpha type-6 [K02730; EC 3.4.25.1]
- PSMA7 (130017381): (RefSeq) proteasome subunit alpha type-7 [K02731; EC 3.4.25.1]
- PSMA8 (130045193): (RefSeq) proteasome subunit alpha-type 8 [K02731; EC 3.4.25.1]
- 130030385: proteasome subunit beta type-1-like [K02732; EC 3.4.25.1]
- PSMB1 (130033281): (RefSeq) proteasome subunit beta type-1 [K02732; EC 3.4.25.1]
- PSMB2 (130031635): (RefSeq) proteasome subunit beta type-2 [K02734; EC 3.4.25.1]
- PSMB3 (130036069): (RefSeq) proteasome subunit beta type-3 [K02735; EC 3.4.25.1]
- PSMB4 (130027749): (RefSeq) proteasome subunit beta type-4 [K02736; EC 3.4.25.1]
- PSMB5 (130042072): (RefSeq) proteasome subunit beta type-5 [K02737; EC 3.4.25.1]
- PSMB6 (130024408): (RefSeq) proteasome subunit beta type-6 [K02738; EC 3.4.25.1]
- 130026036: proteasome subunit beta type-7-like [K02739; EC 3.4.25.1]
- PSMB7 (130045789): (RefSeq) proteasome subunit beta type-7 [K02739; EC 3.4.25.1]
- POLR2A (130024209): (RefSeq) DNA-directed RNA polymerase II subunit RPB1 [K03006; EC 2.7.7.6]
- POLR2L (130039918): DNA-directed RNA polymerases I, II, and III subunit RPABC5 [K03007]
- POLR2J (130017509): DNA-directed RNA polymerase II subunit RPB11 [K03008]
- POLR2K (130020124): DNA-directed RNA polymerases I, II, and III subunit RPABC4 [K03009]
- POLR2B (130020636): (RefSeq) DNA-directed RNA polymerase II subunit RPB2 [K03010; EC 2.7.7.6]
- POLR2C (130044041): DNA-directed RNA polymerase II subunit RPB3 [K03011]
- POLR2D (130024838): DNA-directed RNA polymerase II subunit RPB4 [K03012]
- POLR2E (130022134): DNA-directed RNA polymerases I, II, and III subunit RPABC1 [K03013]
- POLR2F (130044924): DNA-directed RNA polymerases I, II, and III subunit RPABC2 [K03014]
- POLR2G (130039768): DNA-directed RNA polymerase II subunit RPB7 [K03015]
- POLR2H (130030536): DNA-directed RNA polymerases I, II, and III subunit RPABC3 [K03016]
- POLR2I (130044001): DNA-directed RNA polymerase II subunit RPB9 [K03017]
- PSMD2 (130030078): 26S proteasome regulatory subunit N1 [K03028]
- PSMD4 (130019343): 26S proteasome regulatory subunit N10 [K03029]
- 130034734: 26S proteasome regulatory subunit N10 [K03029]
- PSMD14 (130019641): 26S proteasome regulatory subunit N11 [K03030]
- 130041300: 26S proteasome regulatory subunit N12 [K03031]
- PSMD8 (130043869): 26S proteasome regulatory subunit N12 [K03031]
- PSMD1 (130029750): 26S proteasome regulatory subunit N2 [K03032]
- PSMD3 (130035378): 26S proteasome regulatory subunit N3 [K03033]
- PSMD12 (130035455): 26S proteasome regulatory subunit N5 [K03035]
- PSMD11 (130035566): 26S proteasome regulatory subunit N6 [K03036]
- PSMD6 (130037591): 26S proteasome regulatory subunit N7 [K03037]
- PSMD7 (130043757): 26S proteasome regulatory subunit N8 [K03038]
- PSMD13 (130039781): 26S proteasome regulatory subunit N9 [K03039]
- PSMC2 (130027721): 26S proteasome regulatory subunit T1 [K03061]
- PSMC1 (130042003): 26S proteasome regulatory subunit T2 [K03062]
- PSMC4 (130043399): 26S proteasome regulatory subunit T3 [K03063]
- 130040097: 26S proteasome regulatory subunit T4 [K03064]
- PSMC6 (130041483): 26S proteasome regulatory subunit T4 [K03064]
- PSMC3 (130040563): 26S proteasome regulatory subunit T5 [K03065]
- PSMC5 (130035638): 26S proteasome regulatory subunit T6 [K03066]
- TBP (130033266): transcription initiation factor TFIID TATA-box-binding protein [K03120]
- TBPL1 (130034418): transcription initiation factor TFIID TATA-box-binding protein [K03120]
- TBPL2 (130042016): transcription initiation factor TFIID TATA-box-binding protein [K03120]
- TAF4 (130017373): transcription initiation factor TFIID subunit 4 [K03129]
- TAF4B (130045190): transcription initiation factor TFIID subunit 4 [K03129]
- TRAF2 (130040883): (RefSeq) TNF receptor-associated factor 2 isoform X1 [K03173; EC 2.3.2.27]
- NDUFS1 (130020926): (RefSeq) NADH-ubiquinone oxidoreductase 75 kDa subunit, mitochondrial [K03934; EC 7.1.1.2]
- NDUFS2 (130045071): (RefSeq) NADH dehydrogenase [ubiquinone] iron-sulfur protein 2, mitochondrial [K03935; EC 7.1.1.2]
- NDUFS3 (130039563): (RefSeq) NADH dehydrogenase [ubiquinone] iron-sulfur protein 3, mitochondrial [K03936; EC 7.1.1.2]
- NDUFS4 (130021350): NADH dehydrogenase (ubiquinone) Fe-S protein 4 [K03937]
- NDUFS5 (130031871): NADH dehydrogenase (ubiquinone) Fe-S protein 5 [K03938]
- NDUFS6 (130043017): NADH dehydrogenase (ubiquinone) Fe-S protein 6 [K03939]
- NDUFS7 (130022074): (RefSeq) NADH dehydrogenase [ubiquinone] iron-sulfur protein 7, mitochondrial [K03940; EC 7.1.1.2]
- NDUFS8 (130039835): (RefSeq) NADH dehydrogenase [ubiquinone] iron-sulfur protein 8, mitochondrial isoform X1 [K03941; EC 7.1.1.2]
- NDUFV1 (130039831): (RefSeq) NADH dehydrogenase [ubiquinone] flavoprotein 1, mitochondrial [K03942; EC 7.1.1.2]
- NDUFV2 (130045436): (RefSeq) NADH dehydrogenase [ubiquinone] flavoprotein 2, mitochondrial [K03943; EC 7.1.1.2]
- NDUFV3 (130028732): NADH dehydrogenase (ubiquinone) flavoprotein 3 [K03944]
- NDUFA2 (130032980): NADH dehydrogenase (ubiquinone) 1 alpha subcomplex subunit 2 [K03946]
- 130043138: cytochrome c oxidase subunit NDUFA4 [K03948]
- 130016233: NADH dehydrogenase (ubiquinone) 1 alpha subcomplex subunit 5 [K03949]
- NDUFA5 (130027416): NADH dehydrogenase (ubiquinone) 1 alpha subcomplex subunit 5 [K03949]
- NDUFA6 (130044874): NADH dehydrogenase (ubiquinone) 1 alpha subcomplex subunit 6 [K03950]
- 130022027: NADH dehydrogenase (ubiquinone) 1 alpha subcomplex subunit 7 [K03951]
- NDUFA7 (130022435): NADH dehydrogenase (ubiquinone) 1 alpha subcomplex subunit 7 [K03951]
- NDUFA8 (130045801): NADH dehydrogenase (ubiquinone) 1 alpha subcomplex subunit 8 [K03952]
- NDUFA9 (130017888): NADH dehydrogenase (ubiquinone) 1 alpha subcomplex subunit 9 [K03953]
- NDUFA10 (130017608): NADH dehydrogenase (ubiquinone) 1 alpha subcomplex subunit 10 [K03954]
- NDUFAB1 (130045989): NADH dehydrogenase (ubiquinone) 1 alpha/beta subcomplex 1, acyl-carrier protein [K03955]
- NDUFA11 (130016556): NADH dehydrogenase (ubiquinone) 1 alpha subcomplex subunit 11 [K03956]
- NDUFB2 (130032489): NADH dehydrogenase (ubiquinone) 1 beta subcomplex subunit 2 [K03958]
- NDUFB3 (130021086): NADH dehydrogenase (ubiquinone) 1 beta subcomplex subunit 3 [K03959]
- NDUFB4 (130018605): NADH dehydrogenase (ubiquinone) 1 beta subcomplex subunit 4 [K03960]
- NDUFB5 (130030504): NADH dehydrogenase (ubiquinone) 1 beta subcomplex subunit 5 [K03961]
- 130044813: NADH dehydrogenase (ubiquinone) 1 beta subcomplex subunit 5 [K03961]
- NDUFB6 (130026411): NADH dehydrogenase (ubiquinone) 1 beta subcomplex subunit 6 [K03962]
- NDUFB7 (130028653): NADH dehydrogenase (ubiquinone) 1 beta subcomplex subunit 7 [K03963]
- NDUFB8 (130029657): NADH dehydrogenase (ubiquinone) 1 beta subcomplex subunit 8 [K03964]
- NDUFB9 (130021626): NADH dehydrogenase (ubiquinone) 1 beta subcomplex subunit 9 [K03965]
- NDUFB10 (130042984): NADH dehydrogenase (ubiquinone) 1 beta subcomplex subunit 10 [K03966]
- 130021282: NADH dehydrogenase (ubiquinone) 1 subunit C1 [K03967]
- NDUFC1 (130042371): NADH dehydrogenase (ubiquinone) 1 subunit C1 [K03967]
- NDUFC2 (130024046): NADH dehydrogenase (ubiquinone) 1 subunit C2 [K03968]
- BDNF (130043822): brain-derived neurotrophic factor isoform X1 [K04355]
- CASP8 (130021070): (RefSeq) caspase-8 [K04398; EC 3.4.22.61]
- CASP9 (130031826): (RefSeq) caspase-9 [K04399; EC 3.4.22.62]
- MAP3K10 (130043394): (RefSeq) mitogen-activated protein kinase kinase kinase 10 [K04418; EC 2.7.11.25]
- MAP3K5 (130034511): (RefSeq) mitogen-activated protein kinase kinase kinase 5 isoform X1 [K04426; EC 2.7.11.25]
- MAP2K7 (130022419): (RefSeq) dual specificity mitogen-activated protein kinase kinase 7 isoform X1 [K04431; EC 2.7.12.2]
- MAPK10 (130020584): (RefSeq) mitogen-activated protein kinase 10 isoform X1 [K04440; EC 2.7.11.24]
- MAPK9 (130024883): (RefSeq) mitogen-activated protein kinase 9 isoform X1 [K04440; EC 2.7.11.24]
- TMPRSS12 (130029124): (RefSeq) LOW QUALITY PROTEIN: transmembrane protease serine 12 [K04440; EC 2.7.11.24]
- MAPK8 (130038554): (RefSeq) mitogen-activated protein kinase 8 isoform X1 [K04440; EC 2.7.11.24]
- TP53 (130024222): tumor protein p53 [K04451]
- CREBBP (130042782): (RefSeq) CREB-binding protein isoform X1 [K04498; EC 2.3.1.48]
- EP300 (130044883): (RefSeq) histone acetyltransferase p300 [K04498; EC 2.3.1.48]
- HTT (130040661): (RefSeq) huntingtin isoform X1 [K04533]
- HIP1 (130017569): (RefSeq) huntingtin-interacting protein 1 [K04559]
- STX1A (130017562): (RefSeq) syntaxin-1A [K04560]
- SOD2 (130034491): (RefSeq) LOW QUALITY PROTEIN: superoxide dismutase [Mn], mitochondrial [K04564; EC 1.15.1.1]
- SOD1 (130018531): (RefSeq) superoxide dismutase [Cu-Zn] [K04565; EC 1.15.1.1]
- GRM5 (130023943): metabotropic glutamate receptor 5 [K04604]
- 130027969: guanine nucleotide-binding protein G(q) subunit alpha [K04634]
- IFT57 (130018564): intraflagellar transport protein 57 [K04638]
- CLTA (130026394): (RefSeq) clathrin light chain A isoform X1 [K04644]
- CLTB (130022387): (RefSeq) clathrin light chain B isoform X1 [K04645]
- CLTCL1 (130029672): (RefSeq) clathrin heavy chain 2 [K04646]
- CLTC (130035107): (RefSeq) clathrin heavy chain 1 isoform X1 [K04646]
- DCTN1 (130024693): (RefSeq) dynactin subunit 1 isoform X1 [K04648]
- SP1 (130029194): transcription factor Sp1 [K04684]
- CACNA1B (130040825): voltage-dependent calcium channel N type alpha-1B [K04849]
- ITPR1 (130037731): inositol 1,4,5-triphosphate receptor type 1 [K04958]
- KCNJ10 (130018935): potassium inwardly-rectifying channel subfamily J member 10 [K05003]
- GRIA1 (130021500): glutamate receptor 1 [K05197]
- GRIA2 (130028418): glutamate receptor 2 [K05198]
- GRIA3 (130034274): glutamate receptor 3 [K05199]
- GRIA4 (130024450): glutamate receptor 4 [K05200]
- GRIN1 (130040871): glutamate receptor ionotropic, NMDA 1 isoform X1 [K05208]
- GRIN2B (130024986): glutamate receptor ionotropic, NMDA 2B isoform X1 [K05210]
- SLC1A2 (130043681): solute carrier family 1 (glial high affinity glutamate transporter), member 2 [K05613]
- SLC1A3 (130021324): solute carrier family 1 (glial high affinity glutamate transporter), member 3 [K05614]
- TGM2 (130030398): (RefSeq) protein-glutamine gamma-glutamyltransferase 2 isoform X1 [K05625; EC 2.3.2.13]
- PLCB1 (130030026): (RefSeq) 1-phosphatidylinositol 4,5-bisphosphate phosphodiesterase beta-1 isoform X1 [K05858; EC 3.1.4.11]
- PLCB4 (130030099): (RefSeq) 1-phosphatidylinositol 4,5-bisphosphate phosphodiesterase beta-4 isoform X1 [K05858; EC 3.1.4.11]
- PLCB3 (130039789): (RefSeq) 1-phosphatidylinositol 4,5-bisphosphate phosphodiesterase beta-3 [K05858; EC 3.1.4.11]
- PLCB2 (130041441): (RefSeq) 1-phosphatidylinositol 4,5-bisphosphate phosphodiesterase beta-2 [K05858; EC 3.1.4.11]
- VDAC1 (130032919): voltage-dependent anion channel protein 1 [K05862]
- SLC25A6 (130019008): solute carrier family 25 (mitochondrial adenine nucleotide translocator), member 4/5/6/31 [K05863]
- SLC25A4 (130023516): solute carrier family 25 (mitochondrial adenine nucleotide translocator), member 4/5/6/31 [K05863]
- SLC25A5 (130034182): solute carrier family 25 (mitochondrial adenine nucleotide translocator), member 4/5/6/31 [K05863]
- SLC25A31 (130042374): solute carrier family 25 (mitochondrial adenine nucleotide translocator), member 4/5/6/31 [K05863]
- CREB1 (130020896): cyclic AMP-responsive element-binding protein 1 isoform X1 [K05870]
- HDAC1 (130031893): histone deacetylase 1 [K06067; EC 3.5.1.98]
- HDAC2 (130033392): histone deacetylase 2 [K06067; EC 3.5.1.98]
- ADRM1 (130017378): 26S proteasome regulatory subunit N13 [K06691]
- PSMD9 (130016504): 26S proteasome regulatory subunit N4 [K06693]
- PPARGC1A (130034022): alpha peroxisome proliferator-activated receptor gamma coactivator 1-alpha [K07202]
- MTOR (130020247): (RefSeq) serine/threonine-protein kinase mTOR [K07203; EC 2.7.11.1]
- 130020987: tubulin alpha-1D chain [K07374]
- TUBAL3 (130023978): tubulin alpha chain-like 3 [K07374]
- 130029682: tubulin alpha-3 chain [K07374]
- TUBB1 (130017407): tubulin beta [K07375]
- 130017673: tubulin beta [K07375]
- 130017731: tubulin beta [K07375]
- TUBB2A (130017732): tubulin beta [K07375]
- TUBB4A (130018871): tubulin beta [K07375]
- TUBB (130035775): tubulin beta [K07375]
- TUBB4B (130040886): tubulin beta [K07375]
- TUBB3 (130043815): tubulin beta [K07375]
- TUBB6 (130045202): tubulin beta [K07375]
- ULK2 (130044220): (RefSeq) serine/threonine-protein kinase ULK2 isoform X1 [K08269; EC 2.7.11.1]
- ATG13 (130040737): (RefSeq) autophagy-related protein 13 isoform X1 [K08331]
- PIK3R4 (130037480): (RefSeq) phosphoinositide 3-kinase regulatory subunit 4 [K08333; EC 2.7.11.1]
- BECN2 (130016221): (RefSeq) beclin-2 [K08334]
- BECN1 (130035352): (RefSeq) beclin-1 [K08334]
- PPARG (130037611): peroxisome proliferator-activated receptor gamma [K08530]
- 130019663: cytochrome c 2 [K08738]
- 130044684: cytochrome c, somatic-like [K08738]
- UCP1 (130028394): solute carrier family 25 (mitochondrial uncoupling protein), member 7 [K08769]
- ERN1 (130035514): (RefSeq) serine\/threonine-protein kinase\/endoribonuclease IRE1 [K08852; EC 2.7.11.1, 3.1.26.-]
- CREB5 (130027313): cyclic AMP-responsive element-binding protein 5 isoform X1 [K09047]
- CREB3 (130026323): cyclic AMP-responsive element-binding protein 3 [K09048]
- CREB3L3 (130028912): cyclic AMP-responsive element-binding protein 3-like protein 3 isoform X1 [K09048]
- CREB3L4 (130031452): cyclic AMP-responsive element-binding protein 3-like protein 4 [K09048]
- CREB3L2 (130032444): cyclic AMP-responsive element-binding protein 3-like protein 2 isoform X1 [K09048]
- CREB3L1 (130038985): cyclic AMP-responsive element-binding protein 3-like protein 1 [K09048]
- REST (130020738): RE1-silencing transcription factor [K09222]
- PPIF (130022678): (RefSeq) peptidyl-prolyl cis-trans isomerase F, mitochondrial [K09565; EC 5.2.1.8]
- BBC3 (130043791): Bcl-2-binding component 3 [K10132]
- KIF5C (130026795): (RefSeq) kinesin heavy chain [K10396; EC 5.6.1.3]
- KIF5A (130026799): (RefSeq) kinesin heavy chain [K10396; EC 5.6.1.3]
- KIF5B (130039218): (RefSeq) kinesin-1 heavy chain [K10396; EC 5.6.1.3]
- KLC1 (130023255): kinesin light chain [K10407]
- KLC4 (130034710): kinesin light chain [K10407]
- KLC2 (130039965): kinesin light chain [K10407]
- KLC3 (130043509): kinesin light chain [K10407]
- DNAH14 (130016348): dynein axonemal heavy chain [K10408]
- DNAH5 (130018382): dynein axonemal heavy chain [K10408]
- DNAH7 (130021125): dynein axonemal heavy chain [K10408]
- DNAH2 (130024161): dynein axonemal heavy chain [K10408]
- DNAH6 (130024721): dynein axonemal heavy chain [K10408]
- DNAH17 (130024925): dynein axonemal heavy chain [K10408]
- DNAH9 (130027082): dynein axonemal heavy chain [K10408]
- DNAH11 (130027787): dynein axonemal heavy chain [K10408]
- DNAH12 (130037652): dynein axonemal heavy chain [K10408]
- DNAH1 (130037776): dynein axonemal heavy chain [K10408]
- DNAH10 (130039551): dynein axonemal heavy chain [K10408]
- DNAH8 (130044682): dynein axonemal heavy chain [K10408]
- DNAH3 (130045980): dynein axonemal heavy chain [K10408]
- DNAI1 (130026452): dynein axonemal intermediate chain 1 [K10409]
- DNAL1 (130041774): dynein axonemal light chain 1 [K10411]
- DNAL4 (130044777): dynein axonemal light chain 4 [K10412]
- 130019357: dynactin 2 [K10424]
- DCTN2 (130026803): dynactin 2 [K10424]
- DCTN3 (130026448): dynactin 3 [K10425]
- DCTN4 (130032938): dynactin 4 [K10426]
- DCTN5 (130045959): dynactin 5 [K10427]
- DCTN6 (130026127): dynactin 6 [K10428]
- SEM1 (130027566): (RefSeq) 26S proteasome complex subunit SEM1 [K10881]
- DNAI2 (130045462): dynein axonemal intermediate chain 2 [K11143]
- NDUFB11 (130016624): NADH dehydrogenase (ubiquinone) 1 beta subcomplex subunit 11 [K11351]
- 130045450: NADH dehydrogenase (ubiquinone) 1 beta subcomplex subunit 11 [K11351]
- NDUFA12 (130026511): NADH dehydrogenase (ubiquinone) 1 alpha subcomplex subunit 12 [K11352]
- NDUFA13 (130028578): NADH dehydrogenase (ubiquinone) 1 alpha subcomplex subunit 13 [K11353]
- SIN3A (130036817): paired amphipathic helix protein Sin3a [K11644]
- AP2A2 (130039919): (RefSeq) AP-2 complex subunit alpha-2 isoform X1 [K11824]
- AP2A1 (130043598): (RefSeq) AP-2 complex subunit alpha-1 isoform X1 [K11824]
- AP2B1 (130035743): (RefSeq) AP-2 complex subunit beta [K11825]
- AP2M1 (130030163): (RefSeq) AP-2 complex subunit mu [K11826]
- AP2S1 (130044367): (RefSeq) AP-2 complex subunit sigma isoform X1 [K11827]
- DLG4 (130024419): (RefSeq) disks large homolog 4 isoform X1 [K11828]
- RCOR1 (130023120): REST corepressor 1 [K11829]
- TFAM (130029743): transcription factor A, mitochondrial [K11830]
- NRF1 (130027616): nuclear respiratory factor 1 [K11831]
- VDAC2 (130022568): voltage-dependent anion channel protein 2 [K15040]
- VDAC3 (130026200): voltage-dependent anion channel protein 3 [K15041]
- 130043510: voltage-dependent anion channel protein 3 [K15041]
- ACTR1A (130029911): centractin [K16575]
- ACTR1B (130031825): centractin [K16575]
- ACTR10 (130041484): actin-related protein 10 [K16576]
- RB1CC1 (130019113): (RefSeq) RB1-inducible coiled-coil protein 1 [K17589]
- ATG14 (130041933): (RefSeq) beclin 1-associated autophagy-related key regulator [K17889]
- ATG2B (130017576): (RefSeq) autophagy-related protein 2 homolog B isoform X1 [K17906]
- ATG2A (130039825): (RefSeq) autophagy-related protein 2 homolog A [K17906]
- WIPI1 (130035978): (RefSeq) WD repeat domain phosphoinositide-interacting protein 1 [K17908]
- WIPI2 (130036448): (RefSeq) WD repeat domain phosphoinositide-interacting protein 2 isoform X1 [K17908]
- AMBRA1 (130016652): (RefSeq) activating molecule in BECN1-regulated autophagy protein 1 isoform X1 [K17985]
- ATG101 (130029078): (RefSeq) autophagy-related protein 101 [K19730]
- NRBF2 (130017216): (RefSeq) nuclear receptor-binding factor 2 [K21246]
- ULK1 (130024770): (RefSeq) serine/threonine-protein kinase ULK1 [K21357; EC 2.7.11.1]
